Siroheme biosynthesis in Pseudomonas orientalis

Class: Porphyrin-containing compound metabolism. Proteins placed by automatic annotation (unreviewed entries).

Sub-pathway: precorrin-2 from uroporphyrinogen III
Step 1 of 1: uroporphyrinogen-III C-methyltransferase (EC 2.1.1.107); sirohydrochlorin ferrochelatase (EC 4.99.1.4); precorrin-2 dehydrogenase (EC 1.3.1.76). Genes: cysG (SAMN04490197_1377, A0A1H2EKQ4)
  uroporphyrinogen III + 2 S-adenosyl-L-methionine = precorrin-2 + 2 S-adenosyl-L-homocysteine + H(+) [RHEA:32459]
  siroheme + 2 H(+) = sirohydrochlorin + Fe(2+) [RHEA:24360]
  precorrin-2 + NAD(+) = sirohydrochlorin + NADH + 2 H(+) [RHEA:15613]

Not placed at a step:
Other members. Genes: SAMN04490197_2132 (A0A1H2F5S3)
